AGORA2 Vibrio sinaloensis DSM 21326: Heme synthesis
Organism: Vibrio sinaloensis DSM 21326
9 reactions and 8 genes.

1. Ferrochelatase, Cytosol (FCLTc)
   Fe2+ + Protoporphyrin => 2 proton + Protoheme  (cytosol)
   Genes: RH45_RS14285

2. Heme O synthase (HEMEOS), EC 2.5.1.-
   Farnesyl diphosphate + Water + Protoheme => Heme O + Diphosphate  (cytosol)
   Genes: RH45_RS01235

3. glutamate-1-semialdehyde aminotransferase (G1SAT), EC 5.4.3.8
   L-Glutamate 1-semialdehyde <=> 5-Amino-4-oxopentanoate  (cytosol)
   Genes: RH45_RS02190

4. Porphobilinogen Synthase (PPBNGS), EC 4.2.1.24
   2 5-Amino-4-oxopentanoate => 2 Water + proton + Porphobilinogen  (cytosol)
   Genes: RH45_RS20220

5. Hydroxymethylbilane Synthase (HMBS), EC 2.5.1.61, 4.3.1.8
   Water + 4 Porphobilinogen => Hydroxymethylbilane + 4 Ammonium  (cytosol)
   Genes: RH45_RS22500

6. Uroporphyrinogen-Iii Synthase (UPP3S), EC 4.2.1.75
   Hydroxymethylbilane => Water + Uroporphyrinogen III  (cytosol)
   Genes: RH45_RS22505

7. Uroporphyrinogen Decarboxylase (Uroporphyrinogen Iii) (UPPDC1), EC 4.1.1.37
   4 proton + Uroporphyrinogen III => 4 Carbon dioxide + Coproporphyrinogen III  (cytosol)
   Genes: RH45_RS14080

8. Coproporphyrinogen Oxidase (O2 Required) (CPPPGO), EC 1.3.3.3
   Coproporphyrinogen III + 2 proton + O2 => 2 Carbon dioxide + 2 Water + Protoporphyrinogen IX  (cytosol)
   Genes: RH45_RS07170

9. uroporphyrinogen decarboxylase (uroporphyrinogen I) (UPPDC2b), EC 4.1.1.37
   UroporphyrinogenI + 4 proton => 4 Carbon dioxide + Coproporphyrinogen I  (cytosol)
   Genes: RH45_RS14080